Organism: Glycine max
Source: MapMan bin assignment (MapMan store resource 533)

Genes assigned to this bin (2):
- LOC100817832 (UV-stimulated scaffold protein A homolog)
- LOC100800426 (UV-stimulated scaffold protein A homolog)

MapMan bin: DNA damage response > nucleotide excision repair (NER) > transcription-coupled nucleotide excision repair (TC-NER) > DNA repair factor (UVSSA)
Identifier: 14.6.2.4
Parent bin: DNA damage response > nucleotide excision repair (NER) > transcription-coupled nucleotide excision repair (TC-NER)
